# Other types of O-glycan biosynthesis - Eremothecium gossypii
KEGG pathway ago00514
Organism: Eremothecium gossypii (Eukaryotes > Fungi > Ascomycetes > Saccharomycetes)
Projected from a reference pathway through KEGG orthologs, so not all of it need apply to this organism.
Class: Metabolism > Glycan biosynthesis and metabolism

## Reactions
* Dolichyl phosphate D-mannose + [Protein]-L-serine <=> Dolichyl phosphate + G13027 (R07620, EC 2.4.1.109). Catalysed by dolichyl-phosphate-mannose-protein mannosyltransferase: AGOS_ABL085W, AGOS_AAL050W, AGOS_ACR290W, AGOS_ADR279C.
* GDP-D-mannose + G13027 <=> GDP + G10737 (R09300, EC 2.4.1.-). Catalysed by alpha 1,2-mannosyltransferase: AGOS_AGL267C, AGOS_ADL265WA, AGOS_ADR048W.
* GDP-D-mannose + G10737 <=> GDP + G10842 (R09301, EC 2.4.1.-). Catalysed by alpha 1,2-mannosyltransferase: AGOS_AGL267C, AGOS_ADL265WA, AGOS_ADR048W.
* GDP-D-mannose + G10842 <=> GDP + G10843 (R09302). Catalysed by alpha 1,3-mannosyltransferase: AGOS_AFL235W; alpha 1,3-mannosyltransferase: AGOS_ABR245C, AGOS_AAR183C, AGOS_ADR020C.
* GDP-D-mannose + G10843 <=> GDP + G11055 (R09303, EC 2.4.1.-). Catalysed by alpha 1,3-mannosyltransferase: AGOS_AFL235W; alpha 1,3-mannosyltransferase: AGOS_ABR245C, AGOS_AAR183C, AGOS_ADR020C.
